DTTP biosynthesis in Sphingobium algorifonticola

Class: Pyrimidine metabolism. Proteins placed by automatic annotation (unreviewed entries).

Member: thymidylate synthase (EC 2.1.1.45). Genes: thyA (ENE74_10810, A0A437J845)
  dUMP + (6R)-5,10-methylene-5,6,7,8-tetrahydrofolate = 7,8-dihydrofolate + dTMP [RHEA:12104]
